Organism: Mus musculus

Function
Has been shown to act both as an intestinal proton-coupled high-affinity folate transporter and as an intestinal heme transporter which mediates heme uptake from the gut lumen into duodenal epithelial cells. The iron is then released from heme and may be transported into the bloodstream. Dietary heme iron is an important nutritional source of iron. Shows a higher affinity for folate than heme.

Transport
Folic acid: Extracellular Space <=> Cytoplasm; transporter in Cell Membrane

Enzyme or complex: Proton-coupled folate transporter (Slc46a1, UniProt Q6PEM8)